Subunit: ARHGDIA
Organism: Homo sapiens

Predicted complexes listed under this subunit:
- IDH1, ARHGDIA [hu.MAP3]
- ARHGDIA, PARK7 [hu.MAP3]
- IDH1, PGD, ARHGDIA [hu.MAP3]
- MIF, ARHGDIA, PARK7 [hu.MAP3]
- IDH1, ARHGDIA, HINT2 [hu.MAP3]
- PPIAL4D, GSTP1, RBP1, TIA1, HMGCL, ARHGDIA, PCBP3, TIAL1, TAGLN, ISOC1, GNPNAT1, GGA2 [hu.MAP]